RAF/MAP kinase cascade

Organism: Rattus norvegicus
Source: Reactome R-RNO-5673001; GO: MAPK cascade (GO:0000165)

Inferred computationally, by protein orthology, from the curated human pathway; names of forms and residue numbers follow that pathway's proteins.

References, PMID: 12068308, 17496910, 21167873, 22569528, 15520807, 17496923, 24937142, 21388974, 17496919, 21372320, 22177953, 22535895, 20674547, 19091303

Part of: ERK1/ERK2 pathway
Sub-pathways:
- RAF activation
- MAP2K and MAPK activation
- Negative regulation of MAPK pathway
- RAS processing
- Regulation of RAS by GAPs

Steps in order:

Step 1. Intrinsic nucleotide exchange on RAS
Equation: GTP [cytosol] + p21 RAS:GDP [plasma membrane] → GDP [cytosol] + p21 RAS:GTP [plasma membrane]
Where:
  p21 RAS:GDP = complex of GDP, mature p21 RAS
  mature p21 RAS = any of S-Farn-Me-PalmS KRAS4A (Kras), S-Farn-Me PalmS NRAS (Nras), S-Farn-Me-2xPalmS HRAS (Hras), S-Farn-Me KRAS4B (Kras)
  S-Farn-Me-PalmS KRAS4A (Kras): with S-farnesyl-L-cysteine methyl ester at 186, S-palmitoyl-L-cysteine at 180
  S-Farn-Me PalmS NRAS (Nras): with S-farnesyl-L-cysteine methyl ester at 186, S-palmitoyl-L-cysteine at 181
  S-Farn-Me-2xPalmS HRAS (Hras): with S-farnesyl-L-cysteine methyl ester at 186, S-palmitoyl-L-cysteine at 181, S-palmitoyl-L-cysteine at 184
  S-Farn-Me KRAS4B (Kras): with S-farnesyl-L-cysteine methyl ester at 185
  p21 RAS:GTP = complex of GTP, mature p21 RAS
References, PMID: 1898771, 25781681, 22750304, 28778966
Follows, from another pathway: mature p21 RAS binds GDP (in RAS processing)
Next: step 2

Step 2. RAS intrinsic GTPase activity hydrolyzes GTP to GDP
Equation: p21 RAS:GTP → p21 RAS:GDP
Takes place in: plasma membrane
Catalysed by: p21 RAS:GTP, GTPase activity (active unit: RAS) (EC 3.6.5.-)
References, PMID: 6148751, 22589270, 23443682, 21993244
Next: step 1

Step 3. RAS GEFs promote RAS nucleotide exchange
Equation: GTP [cytosol] + p21 RAS:GDP [plasma membrane] → GDP [cytosol] + p21 RAS:GTP [plasma membrane]
Catalysed by: RAS GEFs [cytosol], guanyl-nucleotide exchange factor activity
Where:
  RAS GEFs = any of Activated FGFR1:p-FRS2:GRB2:SOS1, Activated FGFR1:p-SHC1:GRB2:SOS1, Activated FGFR2:p-FRS:GRB2:SOS1, Activated FGFR2:pY-SHC1:GRB2:SOS1, Activated FGFR3:p-FRS:GRB2:SOS1, Activated FGFR3:pY-SHC1:GRB2:SOS1, Activated FGFR4:p-FRS2:GRB2:SOS1, Activated FGFR4:pY-SHC1:GRB2:SOS1, Grb2:Sos:pFAK bound to NCAM1:pFyn, NRGs/EGFLs:p-ERBB4:p-ERBB2:GRB2:SOS1, GRB2:SOS1:p-Y349,350-SHC1:Phosphorylated ERBB2 heterodimers, GRB2:SOS1:p-Y349,350-SHC1:p-ERBB4, EGF:p-EGFR:p-ERBB2:GRB2:SOS1, GRB2-1:SOS1:p-Y-IRS1,p-Y-IRS2, GRB2-1:SOS1:p-Y427-SHC1, p-5Y-LAT:p-SHC1:GRB2:SOS1, EGF-like ligands:p-6Y-EGFR:GRB2:SOS1, EGF-like ligands:p-6Y-EGFR:p-Y349,350-SHC1:GRB2:SOS1, GRB2:SOS1:HB-EGF:p-6Y-EGFR, PDGF:Phospho-PDGF receptor dimer:Grb2:Sos1, SOS-1 bound to Tie2:Grb2, p-RASGRP1,3:DAG, GRB2:SOS1:p-KIT complex, Gly,D-Ser:L-Glu:GRIN1:GRIN2B NMDA receptor:RASGRF1 oligomer:CALM1:4xCa2+, Interleukin receptor complexes with activated SHC1:GRB2:SOS1, GRB2-1:SOS1:p-Y-SHC, Rapgef2, RASGEF1A, Rasgrf2, Rasgrp1, Rasgrp4, 2x p-5Y-RET:GDNF:GFRA complexes:p-Y349,Y350,Y427-SHC1:GRB2-1:SOS1, 2x p-5Y-RET:GDNF:GFRA complexes:GRB2-1:SOS1, HGF:p-4Y-MET dimer:p-Y317-SHC1-2:GRB2:SOS1, HGF:p-4Y-MET dimer:RANBP9:SOS1, HGF:p-4Y-MET dimer:GRB2-1:SOS1, Active FLT3:GRB2:SOS1
  Activated FGFR1:p-FRS2:GRB2:SOS1 = complex of GRB2-1:SOS1, Activated FGFR1:p-FRS
  GRB2-1:SOS1 = complex of GRB2-1, SOS1
  Activated FGFR1:p-FRS = any of Activated FGFR1:p-FRS2, Activated FGFR1:p-FRS3
  Activated FGFR1:p-FRS2 = complex of Activated FGFR1, phospho-Frs2(1-508) {O4'-phospho-L-tyrosine at 436, O4'-phospho-L-tyrosine at 196, O4'-phospho-L-tyrosine at 306, O4'-phospho-L-tyrosine at 349, O4'-phospho-L-tyrosine at 392, O4'-phospho-L-tyrosine at 471}
  Activated FGFR1 = any of Activated FGFR1b homodimer, Activated FGFR1c homodimer, Activated FGFR1c bound to FGF23:Klotho
  Activated FGFR1b homodimer = complex of 2 FGFR1b-binding FGFs, HS, p-8Y-FGFR1b dimer
  FGFR1b-binding FGFs = any of FGF1, FGF2(143-288) (Fgf2), FGF3, FGF10, FGF22
  HS = heparan sulfate
  p-8Y-FGFR1b dimer = complex of 2 p-8Y-FGFR1b (Fgfr1)
  p-8Y-FGFR1b (Fgfr1): with O4'-phospho-L-tyrosine at 463, O4'-phospho-L-tyrosine at 583, O4'-phospho-L-tyrosine at 585, O4'-phospho-L-tyrosine at 653, O4'-phospho-L-tyrosine at 654, O4'-phospho-L-tyrosine at 730, O4'-phospho-L-tyrosine at 766, O4'-phospho-L-tyrosine at 776
  Activated FGFR1c homodimer = complex of 2 FGFR1c-binding FGFs, 2 p-8Y-FGFR1c (Fgfr1), HS
  FGFR1c-binding FGFs = any of FGF1, FGF2(143-288) (Fgf2), FGF4, FGF5-1, FGF6, FGF8-1, FGF9, FGF17-1, FGF20, GalNAc-T178-FGF23(25-251)
  GalNAc-T178-FGF23(25-251): with O-(N-acetylamino)galactosyl-L-threonine at 178
  p-8Y-FGFR1c (Fgfr1): with O4'-phospho-L-tyrosine at 463, O4'-phospho-L-tyrosine at 583, O4'-phospho-L-tyrosine at 585, O4'-phospho-L-tyrosine at 653, O4'-phospho-L-tyrosine at 654, O4'-phospho-L-tyrosine at 730, O4'-phospho-L-tyrosine at 766, O4'-phospho-L-tyrosine at 776
  Activated FGFR1c bound to FGF23:Klotho = complex of 2 p-8Y-FGFR1c (Fgfr1), HS, 2 Klotho bound to FGF23
  Klotho bound to FGF23 = complex of Klotho homodimer, FGF23(25-251)
  Klotho homodimer = complex of 2 Klotho
  Klotho = any of Membrane-bound Klotho homodimer, Secreted Klotho homodimer
  Membrane-bound Klotho homodimer = complex of 2 KL-1
  Secreted Klotho homodimer = complex of 2 KL-2
  Activated FGFR1:p-FRS3 = complex of Activated FGFR1, phospho-Frs3
  phospho-Frs3: with O4'-phospho-L-tyrosine at 192, O4'-phospho-L-tyrosine at 287, O4'-phospho-L-tyrosine at 322, O4'-phospho-L-tyrosine at 417, O4'-phospho-L-tyrosine at 455
  Activated FGFR1:p-SHC1:GRB2:SOS1 = complex of GRB2-1:SOS1, Activated FGFR1:p-SHC1
  Activated FGFR1:p-SHC1 = complex of phospho-Shc1(156-583) {O4'-phospho-L-tyrosine at 194, O4'-phospho-L-tyrosine at 195, O4'-phospho-L-tyrosine at 272}, Activated FGFR1
  Activated FGFR2:p-FRS:GRB2:SOS1 = complex of GRB2-1:SOS1, Activated FGFR2:p-FRS
  Activated FGFR2:p-FRS = any of Activated FGFR2:p-FRS2, Activated FGFR2:p-FRS3
  Activated FGFR2:p-FRS2 = complex of Activated FGFR2, phospho-Frs2(1-508) {O4'-phospho-L-tyrosine at 436, O4'-phospho-L-tyrosine at 196, O4'-phospho-L-tyrosine at 306, O4'-phospho-L-tyrosine at 349, O4'-phospho-L-tyrosine at 392, O4'-phospho-L-tyrosine at 471}
  Activated FGFR2 = any of Activated FGFR2b homodimer bound to FGF, Activated FGFR2c homodimer bound to FGF
  Activated FGFR2b homodimer bound to FGF = any of Activated FGFR2b long homodimer, Activated FGFR2b short homodimer bound to FGF
  Activated FGFR2b long homodimer = complex of 2 FGFR2b-binding FGFs, HS, 2 p-8Y-FGFR2-3 (Fgfr2)
  FGFR2b-binding FGFs = any of FGF1, FGF3, FGF7, FGF10, FGF22
  p-8Y-FGFR2-3 (Fgfr2): with O4'-phospho-L-tyrosine at 467, O4'-phospho-L-tyrosine at 587, O4'-phospho-L-tyrosine at 589, O4'-phospho-L-tyrosine at 657, O4'-phospho-L-tyrosine at 658, O4'-phospho-L-tyrosine at 734, O4'-phospho-L-tyrosine at 770, O4'-phospho-L-tyrosine at 780
  Activated FGFR2b short homodimer bound to FGF = complex of 2 phospho-Phosphorylated Fibroblast growth factor receptor 2b short (Fgfr2), 2 FGFR2b-binding FGFs, HS
  phospho-Phosphorylated Fibroblast growth factor receptor 2b short (Fgfr2): with O4'-phospho-L-tyrosine at 465, O4'-phospho-L-tyrosine at 585, O4'-phospho-L-tyrosine at 587, O4'-phospho-L-tyrosine at 655, O4'-phospho-L-tyrosine at 656, O4'-phospho-L-tyrosine at 732, O4'-phospho-L-tyrosine at 768, O4'-phospho-L-tyrosine at 777
  Activated FGFR2c homodimer bound to FGF = any of Activated FGFR2c long homodimer, Activated FGFR2c short homodimer bound to FGF
  Activated FGFR2c long homodimer = complex of 2 p-8Y-FGFR2c long (Fgfr2), HS, 2 FGFR2c-binding FGFs
  p-8Y-FGFR2c long (Fgfr2): with O4'-phospho-L-tyrosine at 466, O4'-phospho-L-tyrosine at 586, O4'-phospho-L-tyrosine at 588, O4'-phospho-L-tyrosine at 656, O4'-phospho-L-tyrosine at 657, O4'-phospho-L-tyrosine at 733, O4'-phospho-L-tyrosine at 769, O4'-phospho-L-tyrosine at 779
  FGFR2c-binding FGFs = any of FGF1, FGF2(143-288) (Fgf2), FGF4, FGF5-1, FGF6, FGF8-1, FGF9, FGF16, FGF17-1, FGF18, FGF20, GalNAc-T178-FGF23(25-251)
  Activated FGFR2c short homodimer bound to FGF = complex of 2 p-8Y-FGFR2-5 (Fgfr2), HS, 2 FGFR2c-binding FGFs
  p-8Y-FGFR2-5 (Fgfr2): with O4'-phospho-L-tyrosine at 464, O4'-phospho-L-tyrosine at 584, O4'-phospho-L-tyrosine at 586, O4'-phospho-L-tyrosine at 654, O4'-phospho-L-tyrosine at 655, O4'-phospho-L-tyrosine at 731, O4'-phospho-L-tyrosine at 767, O4'-phospho-L-tyrosine at 777
  Activated FGFR2:p-FRS3 = complex of Activated FGFR2, phospho-Frs3
  Activated FGFR2:pY-SHC1:GRB2:SOS1 = complex of GRB2-1:SOS1, Activated FGFR2:pY-SHC1
  Activated FGFR2:pY-SHC1 = complex of phospho-Shc1(156-583) {O4'-phospho-L-tyrosine at 194, O4'-phospho-L-tyrosine at 195, O4'-phospho-L-tyrosine at 272}, Activated FGFR2
  Activated FGFR3:p-FRS:GRB2:SOS1 = complex of GRB2-1:SOS1, Activated FGFR3:p-FRS
  Activated FGFR3:p-FRS = any of Activated FGFR3:p-FRS2, Activated FGFR3:p-FRS3
  Activated FGFR3:p-FRS2 = complex of phospho-Frs2(1-508) {O4'-phospho-L-tyrosine at 436, O4'-phospho-L-tyrosine at 196, O4'-phospho-L-tyrosine at 306, O4'-phospho-L-tyrosine at 349, O4'-phospho-L-tyrosine at 392, O4'-phospho-L-tyrosine at 471}, Activated FGFR3
  Activated FGFR3 = any of Activated FGFR3b homodimer, Activated FGFR3c homodimer
  Activated FGFR3b homodimer = complex of 2 p-6Y-FGFR3b (Fgfr3), 2 FGFR3b-binding FGFs, HS
  p-6Y-FGFR3b (Fgfr3): with O4'-phospho-L-tyrosine at 579, O4'-phospho-L-tyrosine at 649, O4'-phospho-L-tyrosine at 650, O4'-phospho-L-tyrosine at 726, O4'-phospho-L-tyrosine at 762, O4'-phospho-L-tyrosine at 772
  FGFR3b-binding FGFs = any of FGF1, FGF8-1, FGF9, FGF17-1, FGF18, FGF20
  Activated FGFR3c homodimer = complex of 2 p-6Y-FGFR3c (Fgfr3), 2 FGFR3c-binding FGFs, HS
  p-6Y-FGFR3c (Fgfr3): with O4'-phospho-L-tyrosine at 577, O4'-phospho-L-tyrosine at 647, O4'-phospho-L-tyrosine at 648, O4'-phospho-L-tyrosine at 724, O4'-phospho-L-tyrosine at 760, O4'-phospho-L-tyrosine at 770
  FGFR3c-binding FGFs = any of FGF1, FGF2(143-288) (Fgf2), FGF4, FGF5-1, FGF8-1, FGF9, FGF16, FGF17-1, FGF18, FGF20, GalNAc-T178-FGF23(25-251)
  Activated FGFR3:p-FRS3 = complex of phospho-Frs3, Activated FGFR3
  Activated FGFR3:pY-SHC1:GRB2:SOS1 = complex of GRB2-1:SOS1, Activated FGFR3:pY-SHC1
  Activated FGFR3:pY-SHC1 = complex of phospho-Shc1(156-583) {O4'-phospho-L-tyrosine at 194, O4'-phospho-L-tyrosine at 195, O4'-phospho-L-tyrosine at 272}, Activated FGFR3
  Activated FGFR4:p-FRS2:GRB2:SOS1 = complex of GRB2-1:SOS1, Activated FGFR4:p-FRS
  Activated FGFR4:p-FRS = any of Activated FGFR4:p-FRS2, Activated FGFR4:p-FRS3
  Activated FGFR4:p-FRS2 = complex of phospho-Frs2(1-508) {O4'-phospho-L-tyrosine at 436, O4'-phospho-L-tyrosine at 196, O4'-phospho-L-tyrosine at 306, O4'-phospho-L-tyrosine at 349, O4'-phospho-L-tyrosine at 392, O4'-phospho-L-tyrosine at 471}, Activated FGFR4
  Activated FGFR4 = any of Activated FGFR4 homodimer, Activated FGFR4 bound to FGF19:BetaKlotho
  Activated FGFR4 homodimer = complex of HS, 2 p-5Y-FGFR4 (Fgfr4), 2 FGFR4-binding FGFs
  p-5Y-FGFR4 (Fgfr4): with O4'-phospho-L-tyrosine at 643, O4'-phospho-L-tyrosine at 642, O4'-phospho-L-tyrosine at 719, O4'-phospho-L-tyrosine at 754, O4'-phospho-L-tyrosine at 764
  FGFR4-binding FGFs = any of FGF1, FGF2(143-288) (Fgf2), FGF4, FGF6, FGF8-1, FGF9, FGF16, FGF17-1, FGF18, FGF19, FGF20, GalNAc-T178-FGF23(25-251)
  Activated FGFR4 bound to FGF19:BetaKlotho = complex of 2 FGF19, 2 KLB, 2 p-5Y-FGFR4 (Fgfr4)
  Activated FGFR4:p-FRS3 = complex of phospho-Frs3, Activated FGFR4
  Activated FGFR4:pY-SHC1:GRB2:SOS1 = complex of GRB2-1:SOS1, Activated FGFR4:pY-SHC1
  Activated FGFR4:pY-SHC1 = complex of phospho-Shc1(156-583) {O4'-phospho-L-tyrosine at 194, O4'-phospho-L-tyrosine at 195, O4'-phospho-L-tyrosine at 272}, Activated FGFR4
  Grb2:Sos:pFAK bound to NCAM1:pFyn = complex of pFAK:Grb2:Sos, NCAM1 complexed with pFyn-Y420
  pFAK:Grb2:Sos = complex of GRB2-1, SOS1, p-6Y-PTK2 (Ptk2)
  p-6Y-PTK2 (Ptk2): with O4'-phospho-L-tyrosine at 397, O4'-phospho-L-tyrosine at 576, O4'-phospho-L-tyrosine at 577, O4'-phospho-L-tyrosine at 861, O4'-phospho-L-tyrosine at 925, O4'-phospho-L-tyrosine at 407
  NCAM1 complexed with pFyn-Y420 = complex of NCAM:pFyn-Y420, SPTA:SPTB, PTPRA
  NCAM:pFyn-Y420 = complex of NCAM1:NCAM1 trans-homotetramer, p-Y420-FYN (Fyn)
  NCAM1:NCAM1 trans-homotetramer = complex of 2 NCAM1:NCAM1 cis-homodimer
  NCAM1:NCAM1 cis-homodimer = complex of 2 Ncam1
  p-Y420-FYN (Fyn): with O4'-phospho-L-tyrosine at 420
  SPTA:SPTB = complex of Spectrin alpha chain, Spectrin beta chain
  Spectrin alpha chain = any of SPTA1, Sptan1
  Spectrin beta chain = any of SPTB, SPTBN1, SPTBN2, SPTBN4, SPTBN5
  NRGs/EGFLs:p-ERBB4:p-ERBB2:GRB2:SOS1 = complex of Phosphorylated ERBB2:ERBB4 heterodimers, GRB2-1:SOS1
  Phosphorylated ERBB2:ERBB4 heterodimers = any of Phosphorylated ERBB2:ERBB4cyt1 heterodimers, Phosphorylated ERBB2:ERBB4cyt2 heterodimers
  Phosphorylated ERBB2:ERBB4cyt1 heterodimers = any of NRGs/EGFLs:p-ERBB4cyt1:p-6Y-ERBB2, NRGs/EGFLs:p-ERBB4cyt1:p-7Y-ERBB2
  NRGs/EGFLs:p-ERBB4cyt1:p-6Y-ERBB2 = complex of NRGs/EGF-like ligands:p-ERBB4cyt1, p-6Y-ERBB2 (Erbb2)
  NRGs/EGF-like ligands:p-ERBB4cyt1 = complex of NRGs/EGF-like ligands, p-ERBB4cyt1
  NRGs/EGF-like ligands = any of EGF-like growth factors, NRG1/2/3/4
  EGF-like growth factors = any of BTC(32-111), EREG(63-108), HBEGF(63-148)
  NRG1/2/3/4 = any of NRG1, NRG2, NRG3
  p-ERBB4cyt1 = any of p-Y1056,Y1188,Y1242-ERBB4 JM-A CYT-1 isoform (Erbb4), p-Y1046,Y1178,Y1232-ERBB4 JM-B CYT-1 isoform (Erbb4)
  p-Y1056,Y1188,Y1242-ERBB4 JM-A CYT-1 isoform (Erbb4): with O4'-phospho-L-tyrosine at 1056, O4'-phospho-L-tyrosine at 1188, O4'-phospho-L-tyrosine at 1242
  p-Y1046,Y1178,Y1232-ERBB4 JM-B CYT-1 isoform (Erbb4): with O4'-phospho-L-tyrosine at 1046, O4'-phospho-L-tyrosine at 1178, O4'-phospho-L-tyrosine at 1232
  p-6Y-ERBB2 (Erbb2): with O4'-phospho-L-tyrosine at 1023, O4'-phospho-L-tyrosine at 1139, O4'-phospho-L-tyrosine at 1196, O4'-phospho-L-tyrosine at 1221, O4'-phospho-L-tyrosine at 1222, O4'-phospho-L-tyrosine at 1248
  NRGs/EGFLs:p-ERBB4cyt1:p-7Y-ERBB2 = complex of NRGs/EGF-like ligands:p-ERBB4cyt1, p-7Y-ERBB2 (Erbb2)
  p-7Y-ERBB2 (Erbb2): with O4'-phospho-L-tyrosine at 1023, O4'-phospho-L-tyrosine at 1139, O4'-phospho-L-tyrosine at 1196, O4'-phospho-L-tyrosine at 1221, O4'-phospho-L-tyrosine at 1222, O4'-phospho-L-tyrosine at 1248, O4'-phospho-L-tyrosine at 877
  Phosphorylated ERBB2:ERBB4cyt2 heterodimers = any of NRGs/EGFLs:p-ERBB4cyt2:p-6Y-ERBB2, NRGs/EGFLs:p-ERBB4cyt2:p-7Y-ERBB2
  NRGs/EGFLs:p-ERBB4cyt2:p-6Y-ERBB2 = complex of NRGs/EGF-like ligands:p-ERBB4cyt2, p-6Y-ERBB2 (Erbb2)
  NRGs/EGF-like ligands:p-ERBB4cyt2 = complex of NRGs/EGF-like ligands, p-Y1172,Y1226-ERBB4 JM-A CYT-2 isoform (Erbb4)
  p-Y1172,Y1226-ERBB4 JM-A CYT-2 isoform (Erbb4): with O4'-phospho-L-tyrosine at 1172, O4'-phospho-L-tyrosine at 1226
  NRGs/EGFLs:p-ERBB4cyt2:p-7Y-ERBB2 = complex of NRGs/EGF-like ligands:p-ERBB4cyt2, p-7Y-ERBB2 (Erbb2)
  GRB2:SOS1:p-Y349,350-SHC1:Phosphorylated ERBB2 heterodimers = complex of GRB2-1:SOS1, p-Y349,350-SHC1:Phosphorylated ERBB2 heterodimers
  p-Y349,350-SHC1:Phosphorylated ERBB2 heterodimers = complex of phospho-Shc1(1-583) {O4'-phospho-L-tyrosine at 349, O4'-phospho-L-tyrosine at 350}, p-ERBB2 heterodimers
  p-ERBB2 heterodimers = any of p-6Y-ERBB2 heterodimers, Autophosphorylated p-Y877-ERBB2 heterodimers
  p-6Y-ERBB2 heterodimers = any of EGF:p-6Y-EGFR:p-6Y,Y1112-ERBB2, NRG1/2:p-10Y-ERBB3:p-Y-ERBB2, NRGs/EGFLs:p-ERBB4:p-6Y-ERBB2
  EGF:p-6Y-EGFR:p-6Y,Y1112-ERBB2 = complex of EGF:p-6Y-EGFR, p-6Y,Y1112-ERBB2 (Erbb2)
  EGF:p-6Y-EGFR = complex of p-6Y-EGFR (Egfr), EGF
  p-6Y-EGFR (Egfr): with O4'-phospho-L-tyrosine at 1016, O4'-phospho-L-tyrosine at 1069, O4'-phospho-L-tyrosine at 1092, O4'-phospho-L-tyrosine at 1110, O4'-phospho-L-tyrosine at 1172, O4'-phospho-L-tyrosine at 1197
  p-6Y,Y1112-ERBB2 (Erbb2): with O4'-phospho-L-tyrosine at 1023, O4'-phospho-L-tyrosine at 1112, O4'-phospho-L-tyrosine at 1139, O4'-phospho-L-tyrosine at 1196, O4'-phospho-L-tyrosine at 1221, O4'-phospho-L-tyrosine at 1222, O4'-phospho-L-tyrosine at 1248
  NRG1/2:p-10Y-ERBB3:p-Y-ERBB2 = complex of p-Y-ERBB2 (Erbb2), NRG1/2:p-10Y-ERBB3
  p-Y-ERBB2 (Erbb2): with O4'-phospho-L-tyrosine
  NRG1/2:p-10Y-ERBB3 = complex of p-10Y-ERBB3-1 (Erbb3), NRG1/2
  p-10Y-ERBB3-1 (Erbb3): with O4'-phospho-L-tyrosine at 1328, O4'-phospho-L-tyrosine at 1054, O4'-phospho-L-tyrosine at 1197, O4'-phospho-L-tyrosine at 1199, O4'-phospho-L-tyrosine at 1222, O4'-phospho-L-tyrosine at 1224, O4'-phospho-L-tyrosine at 1260, O4'-phospho-L-tyrosine at 1262, O4'-phospho-L-tyrosine at 1276, O4'-phospho-L-tyrosine at 1289
  NRG1/2 = any of NRG2, NRG1
  NRGs/EGFLs:p-ERBB4:p-6Y-ERBB2 = any of NRGs/EGFLs:p-ERBB4cyt2:p-6Y-ERBB2, NRGs/EGFLs:p-ERBB4cyt1:p-6Y-ERBB2
  Autophosphorylated p-Y877-ERBB2 heterodimers = any of EGF:p-6Y-EGFR:p-7Y,Y1112-ERBB2, NRG1/2:p-10Y-ERBB3:p-Y,877-ERBB2, NRGs/EGFLs:p-ERBB4:p-7Y-ERBB2
  EGF:p-6Y-EGFR:p-7Y,Y1112-ERBB2 = complex of EGF:p-6Y-EGFR, p-7Y,Y1112-ERBB2 (Erbb2)
  p-7Y,Y1112-ERBB2 (Erbb2): with O4'-phospho-L-tyrosine at 1023, O4'-phospho-L-tyrosine at 1112, O4'-phospho-L-tyrosine at 1139, O4'-phospho-L-tyrosine at 1196, O4'-phospho-L-tyrosine at 1221, O4'-phospho-L-tyrosine at 1222, O4'-phospho-L-tyrosine at 1248, O4'-phospho-L-tyrosine at 877
  NRG1/2:p-10Y-ERBB3:p-Y,877-ERBB2 = complex of p-Y,Y877-ERBB2 (Erbb2), NRG1/2:p-10Y-ERBB3
  p-Y,Y877-ERBB2 (Erbb2): with O4'-phospho-L-tyrosine, O4'-phospho-L-tyrosine at 877
  NRGs/EGFLs:p-ERBB4:p-7Y-ERBB2 = any of NRGs/EGFLs:p-ERBB4cyt1:p-7Y-ERBB2, NRGs/EGFLs:p-ERBB4cyt2:p-7Y-ERBB2
  GRB2:SOS1:p-Y349,350-SHC1:p-ERBB4 = complex of GRB2-1:SOS1, p-Y349,350-SHC1:p-ERBB4
  p-Y349,350-SHC1:p-ERBB4 = complex of p-ERBB4 homodimers, phospho-Shc1(1-583) {O4'-phospho-L-tyrosine at 349, O4'-phospho-L-tyrosine at 350}
  p-ERBB4 homodimers = any of p-ERBB4jmAcyt2 homodimer, p-ERBB4cyt1 homodimers
  p-ERBB4jmAcyt2 homodimer = complex of 2 NRGs/EGF-like ligands:p-ERBB4cyt2
  p-ERBB4cyt1 homodimers = any of p-ERBB4jmAcyt1, p-ERBB4jmBcyt1
  p-ERBB4jmAcyt1 = complex of 2 NRGs/EGF-like ligands:P-ERBB4jmAcyt1
  NRGs/EGF-like ligands:P-ERBB4jmAcyt1 = complex of NRGs/EGF-like ligands, p-Y1056,Y1188,Y1242-ERBB4 JM-A CYT-1 isoform (Erbb4)
  p-ERBB4jmBcyt1 = complex of 2 NRGs/EGF-like ligands:P-ERBB4jmBcyt1
  NRGs/EGF-like ligands:P-ERBB4jmBcyt1 = complex of NRGs/EGF-like ligands, p-Y1046,Y1178,Y1232-ERBB4 JM-B CYT-1 isoform (Erbb4)
  EGF:p-EGFR:p-ERBB2:GRB2:SOS1 = complex of GRB2-1:SOS1, Phosphorylated ERBB2:EGFR heterodimers
  Phosphorylated ERBB2:EGFR heterodimers = any of EGF:p-6Y-EGFR:p-6Y,Y1112-ERBB2, EGF:p-6Y-EGFR:p-7Y,Y1112-ERBB2
  GRB2-1:SOS1:p-Y-IRS1,p-Y-IRS2 = complex of GRB2-1:SOS1, p-Y-IRS1,p-Y-IRS2
  p-Y-IRS1,p-Y-IRS2 = any of phospho-Irs1 {O4'-phospho-L-tyrosine}, phospho-Irs2
  phospho-Irs2: with O4'-phospho-L-tyrosine
  GRB2-1:SOS1:p-Y427-SHC1 = complex of GRB2-1:SOS1, phospho-Shc1(1-583) {O4'-phospho-L-tyrosine at 427}
  p-5Y-LAT:p-SHC1:GRB2:SOS1 = complex of phospho-Lat {O4'-phospho-L-tyrosine at 127, O4'-phospho-L-tyrosine at 132, O4'-phospho-L-tyrosine at 171, O4'-phospho-L-tyrosine at 191, O4'-phospho-L-tyrosine at 226}, p-SHC1:GRB2:SOS
  p-SHC1:GRB2:SOS = complex of GRB2-1:SOS1, phospho-Shc1(111-583) {O4'-phospho-L-tyrosine at 239, O4'-phospho-L-tyrosine at 240, O4'-phospho-L-tyrosine at 317}
  EGF-like ligands:p-6Y-EGFR:GRB2:SOS1 = complex of GRB2-1:SOS1, EGF-like ligands:p-6Y EGFR dimer
  EGF-like ligands:p-6Y EGFR dimer = complex of 2 p-6Y-EGFR (Egfr), 2 EGF-like ligands
  EGF-like ligands = any of EGF, TGFA(40-89), AREG, BTC(32-111), EREG(63-108), HBEGF(63-148)
  EGF-like ligands:p-6Y-EGFR:p-Y349,350-SHC1:GRB2:SOS1 = complex of GRB2-1:SOS1, EGF-like ligands:p-6Y-EGFR:p-Y349,350-SHC1
  EGF-like ligands:p-6Y-EGFR:p-Y349,350-SHC1 = complex of EGF-like ligands:p-6Y EGFR dimer, phospho-Shc1(1-583) {O4'-phospho-L-tyrosine at 349, O4'-phospho-L-tyrosine at 350}
  GRB2:SOS1:HB-EGF:p-6Y-EGFR = complex of GRB2-1:SOS1, HB-EGF:p-6Y-EGFR dimer
  HB-EGF:p-6Y-EGFR dimer = complex of 2 HB-EGF:p-6Y-EGFR
  HB-EGF:p-6Y-EGFR = complex of p-6Y-EGFR (Egfr), HBEGF(63-148)
  PDGF:Phospho-PDGF receptor dimer:Grb2:Sos1 = complex of GRB2-1:SOS1, PDGF:Phospho-PDGF receptor dimer
  PDGF:Phospho-PDGF receptor dimer = complex of Active PDGF dimers (AA, AB, BB), Phospho- PDGF receptor dimer
  Active PDGF dimers (AA, AB, BB) = any of active PDGF-AA dimer, active PDGF-BB dimer, PDGF A/B heterodimer
  active PDGF-AA dimer = complex of 2 PDGFA-1
  active PDGF-BB dimer = complex of 2 PDGFB (82-190)
  PDGF A/B heterodimer = complex of PDGFB (82-190), PDGFA-2
  Phospho- PDGF receptor dimer = any of Phospho-alpha receptor homodimer, Phospho-alpha-Phospho-beta receptor heterodimer, Phospho-beta receptor homodimer
  Phospho-alpha receptor homodimer = complex of 2 p-11Y-PDGFRA (Pdgfra)
  p-11Y-PDGFRA (Pdgfra): with O4'-phospho-L-tyrosine at 1018, O4'-phospho-L-tyrosine at 572, O4'-phospho-L-tyrosine at 574, O4'-phospho-L-tyrosine at 720, O4'-phospho-L-tyrosine at 731, O4'-phospho-L-tyrosine at 742, O4'-phospho-L-tyrosine at 754, O4'-phospho-L-tyrosine at 762, O4'-phospho-L-tyrosine at 768, O4'-phospho-L-tyrosine at 988, O4'-phospho-L-tyrosine at 849
  Phospho-alpha-Phospho-beta receptor heterodimer = complex of p-12Y-PDGFRB (Pdgfrb), p-11Y-PDGFRA (Pdgfra)
  p-12Y-PDGFRB (Pdgfrb): with O4'-phospho-L-tyrosine at 1009, O4'-phospho-L-tyrosine at 1021, O4'-phospho-L-tyrosine at 579, O4'-phospho-L-tyrosine at 581, O4'-phospho-L-tyrosine at 716, O4'-phospho-L-tyrosine at 740, O4'-phospho-L-tyrosine at 751, O4'-phospho-L-tyrosine at 763, O4'-phospho-L-tyrosine at 771, O4'-phospho-L-tyrosine at 775, O4'-phospho-L-tyrosine at 778, O4'-phospho-L-tyrosine at 857
  Phospho-beta receptor homodimer = complex of 2 p-12Y-PDGFRB (Pdgfrb)
  SOS-1 bound to Tie2:Grb2 = complex of Grb2 bound to Tie2, SOS1
  Grb2 bound to Tie2 = complex of GRB2-1, ANGPT1:p-5Y,S119-TEK
  ANGPT1:p-5Y,S119-TEK = complex of ANGPT1, p-5Y,S1119-TEK (Tek)
  p-5Y,S1119-TEK (Tek): with O4'-phospho-L-tyrosine at 816, O4'-phospho-L-tyrosine at 992, O4'-phospho-L-tyrosine at 1102, O4'-phospho-L-tyrosine at 1108, O-phospho-L-serine at 1119, O4'-phospho-L-tyrosine at 1113
  p-RASGRP1,3:DAG = complex of p-RASGRP1,3, DAG
  p-RASGRP1,3 = any of p-T184-RASGRP1 (Rasgrp1), p-T133-RASGRP3 homologue A0A0G2KAU4
  p-T184-RASGRP1 (Rasgrp1): with O-phospho-L-threonine at 184
  p-T133-RASGRP3 homologue A0A0G2KAU4: with O-phospho-L-threonine at 133
  DAG = 1,2-diacyl-sn-glycerol
  GRB2:SOS1:p-KIT complex = complex of GRB2-1:SOS1, p-7Y-KIT:sSCF dimer:p-7Y-KIT
  p-7Y-KIT:sSCF dimer:p-7Y-KIT = complex of 2 p-7Y-KIT (Kit), sSCF dimer
  p-7Y-KIT (Kit): with O4'-phospho-L-tyrosine at 568, O4'-phospho-L-tyrosine at 570, O4'-phospho-L-tyrosine at 703, O4'-phospho-L-tyrosine at 721, O4'-phospho-L-tyrosine at 730, O4'-phospho-L-tyrosine at 823, O4'-phospho-L-tyrosine at 936
  sSCF dimer = complex of 2 Kitlg(26-190)
  Gly,D-Ser:L-Glu:GRIN1:GRIN2B NMDA receptor:RASGRF1 oligomer:CALM1:4xCa2+ = complex of RASGRF1 oligomer, Gly,D-Ser:L-Glu:GRIN1:GRIN2B NMDA receptors, CALM1:4xCa2+
  RASGRF1 oligomer = any of RASGRF1:RASGRF2 heterooligomer, RASGRF1 homooligomer
  RASGRF1:RASGRF2 heterooligomer = complex of 2 Rasgrf1(1-1273), 2 Rasgrf2
  RASGRF1 homooligomer = complex of 4 Rasgrf1(1-1273)
  Gly,D-Ser:L-Glu:GRIN1:GRIN2B NMDA receptors = complex of GRIN1:GRIN2B NMDA receptors:PSD proteins, 2 L-Glu, 2 Gly,D-Ser
  GRIN1:GRIN2B NMDA receptors:PSD proteins = complex of CaMKII dodecamer, LRRC7, GRIN1:GRIN2B NMDA receptors:DLG4:DLG1,DLG2,DLG3,DLG4:NEFL:ACTN2
  CaMKII dodecamer = complex of 12 CAMK2A,CAMK2B,(CAMK2D,CAMK2G)
  CAMK2A,CAMK2B,(CAMK2D,CAMK2G) = any of Camk2a, CAMK2B, CAMK2D, CAMK2G
  GRIN1:GRIN2B NMDA receptors:DLG4:DLG1,DLG2,DLG3,DLG4:NEFL:ACTN2 = complex of ACTN2 homodimer, GRIN1:GRIN2B NMDA receptors:DLG4:DLG1,DLG2,DLG3,DLG4:NEFL
  ACTN2 homodimer = complex of 2 ACTN2
  GRIN1:GRIN2B NMDA receptors:DLG4:DLG1,DLG2,DLG3,DLG4:NEFL = complex of NEFL, GRIN1:GRIN2B NMDA receptors:DLG4:DLG1,DLG2,DLG3,DLG4
  GRIN1:GRIN2B NMDA receptors:DLG4:DLG1,DLG2,DLG3,DLG4 = complex of DLG1,DLG2,DLG3,DLG4, GRIN1:GRIN2B NMDA receptors, Dlg4
  DLG1,DLG2,DLG3,DLG4 = any of DLG1 homotetramer, DLG2, DLG3, Dlg4
  DLG1 homotetramer = complex of 4 DLG1
  GRIN1:GRIN2B NMDA receptors = any of GRIN1:GRIN2B di-heterotetramer, GRIN1:GRIN2B:GRIN2D tri-heterotetramer
  GRIN1:GRIN2B di-heterotetramer = complex of 2 GRIN2B, 2 Grin1
  GRIN1:GRIN2B:GRIN2D tri-heterotetramer = complex of GRIN2B, GRIN2D, 2 Grin1
  L-Glu = L-glutamate(1-)
  Gly,D-Ser = any of Gly, D-Ser
  Gly = glycine zwitterion
  D-Ser = D-serine zwitterion
  CALM1:4xCa2+ = complex of 4 Ca2+, CALM1 (Calm3)
  Interleukin receptor complexes with activated SHC1:GRB2:SOS1 = complex of Interleukin receptor complexes with activated SHC1, 4 GRB2-1:SOS1
  Interleukin receptor complexes with activated SHC1 = any of IL2:IL2R trimer p-(Y338,392,510)-beta subunit:p-JAK1:JAK3:p-SHC, High affinity binding complex dimers of cytokine receptors using Bc, inactive JAK2, p-(Y593,628)-Bc:p(427,349,350)-SHC1
  IL2:IL2R trimer p-(Y338,392,510)-beta subunit:p-JAK1:JAK3:p-SHC = complex of IL2:IL2R trimer p-(Y338,392,510) beta subunit:p-JAK1:JAK3, phospho-Shc1(1-583) {O4'-phospho-L-tyrosine}
  IL2:IL2R trimer p-(Y338,392,510) beta subunit:p-JAK1:JAK3 = complex of IL2, phospho-Il2rb {O4'-phospho-L-tyrosine at 364, O4'-phospho-L-tyrosine at 418, O4'-phospho-L-tyrosine at 536}, p-Y-JAK1 homologue A0A8I6AM23, IL2RG:JAK3, IL2RA
  p-Y-JAK1 homologue A0A8I6AM23: with O4'-phospho-L-tyrosine
  IL2RG:JAK3 = complex of Ghost homologue of IL2RG, JAK3
  High affinity binding complex dimers of cytokine receptors using Bc, inactive JAK2, p-(Y593,628)-Bc:p(427,349,350)-SHC1 = any of IL3:IL3R active complex, inactive JAK2, phosphorylated Bc:p(Y427,349,350)-SHC1, High affinity GM-CSF receptor complex dimer, inactive JAK2, phosphorylated Bc:p(Y427,349,350)-SHC1, High affinity IL-5 receptor complex dimer, inactive JAK2, phosphorylated Bc:p(Y427,349,350)-SHC1
  IL3:IL3R active complex, inactive JAK2, phosphorylated Bc:p(Y427,349,350)-SHC1 = complex of IL3:IL3R active complex, JAK2:p-Y593,Y629-IL3RB, phospho-Shc1(1-583) {O4'-phospho-L-tyrosine at 427, O4'-phospho-L-tyrosine at 349, O4'-phospho-L-tyrosine at 350}
  IL3:IL3R active complex, JAK2:p-Y593,Y629-IL3RB = complex of 2 IL3:IL3RA:p-Y593,Y628-IL3RB:JAK2
  IL3:IL3RA:p-Y593,Y628-IL3RB:JAK2 = complex of pY593,Y628-IL3RB:JAK2, IL3:IL3RA
  pY593,Y628-IL3RB:JAK2 = complex of phospho-Csf2rb {O4'-phospho-L-tyrosine at 593, O4'-phospho-L-tyrosine at 628}, Jak2
  IL3:IL3RA = complex of IL3, Ghost homologue of IL3RA
  High affinity GM-CSF receptor complex dimer, inactive JAK2, phosphorylated Bc:p(Y427,349,350)-SHC1 = complex of High affinity GM-CSF receptor complex dimer, inactive JAK2, p(Y593, 628)- Bc, phospho-Shc1(1-583) {O4'-phospho-L-tyrosine at 427, O4'-phospho-L-tyrosine at 349, O4'-phospho-L-tyrosine at 350}
  High affinity GM-CSF receptor complex dimer, inactive JAK2, p(Y593, 628)- Bc = complex of 2 GM-CSF:GM-CSF receptor alpha subunit:p(Y593, 628)-Bc:JAK2
  GM-CSF:GM-CSF receptor alpha subunit:p(Y593, 628)-Bc:JAK2 = complex of pY593,Y628-IL3RB:JAK2, GM-CSF:GM-CSF receptor alpha subunit
  GM-CSF:GM-CSF receptor alpha subunit = complex of CSF2, Ghost homologue of CSF2RA
  High affinity IL-5 receptor complex dimer, inactive JAK2, phosphorylated Bc:p(Y427,349,350)-SHC1 = complex of High affinity IL-5 receptor complex dimer, inactive JAK2, p(Y593, 628)-Bc, phospho-Shc1(1-583) {O4'-phospho-L-tyrosine at 427, O4'-phospho-L-tyrosine at 349, O4'-phospho-L-tyrosine at 350}
  High affinity IL-5 receptor complex dimer, inactive JAK2, p(Y593, 628)-Bc = complex of 2 IL5 homodimer:IL5RA:p(Y593, 628)-Bc:JAK2
  IL5 homodimer:IL5RA:p(Y593, 628)-Bc:JAK2 = complex of IL5 homodimer:IL5RA, pY593,Y628-IL3RB:JAK2
  IL5 homodimer:IL5RA = complex of IL5 homodimer, Ghost homologue of IL5RA
  IL5 homodimer = complex of 2 IL5
  GRB2-1:SOS1:p-Y-SHC = complex of GRB2-1:SOS1, p-Y-SHC
  p-Y-SHC = any of phospho-Shc1(1-583) {O4'-phospho-L-tyrosine}, phospho-Shc2, phospho-Shc3
  phospho-Shc2: with O4'-phospho-L-tyrosine
  phospho-Shc3: with O4'-phospho-L-tyrosine
  2x p-5Y-RET:GDNF:GFRA complexes:p-Y349,Y350,Y427-SHC1:GRB2-1:SOS1 = complex of GRB2-1:SOS1, 2x p-5Y-RET:GDNF:GFRA complexes:p-Y349,Y350,Y427-SHC1
  2x p-5Y-RET:GDNF:GFRA complexes:p-Y349,Y350,Y427-SHC1 = complex of 2x p-5Y-RET:GDNF:GFRA complexes, phospho-Shc1(1-583) {O4'-phospho-L-tyrosine at 427, O4'-phospho-L-tyrosine at 349, O4'-phospho-L-tyrosine at 350}
  2x p-5Y-RET:GDNF:GFRA complexes = complex of 2 p-5Y-RET:GFRA:GDNF complexes
  p-5Y-RET:GFRA:GDNF complexes = any of p-5Y-RET:GFRA1,GFRA3:ARTN, p-5Y-RET:GFRA1,GFRA2:GDNF,NRTN, p-5Y-RET:GFRA4:PSPN
  p-5Y-RET:GFRA1,GFRA3:ARTN = complex of ARTN, p-5Y-RET:GFRA1,GFRA3
  p-5Y-RET:GFRA1,GFRA3 = complex of GFRA1,GFRA3, p-5Y-RET (Ret)
  GFRA1,GFRA3 = any of GFRA1, F7F1M3
  p-5Y-RET (Ret): with O4'-phospho-L-tyrosine at 905, O4'-phospho-L-tyrosine at 981, O4'-phospho-L-tyrosine at 1062, O4'-phospho-L-tyrosine at 1096, O4'-phospho-L-tyrosine at 1015
  p-5Y-RET:GFRA1,GFRA2:GDNF,NRTN = complex of p-5Y-RET:GFRA1,GFRA2, GDNF,NRTN
  p-5Y-RET:GFRA1,GFRA2 = complex of GFRA1, GFRA2, p-5Y-RET (Ret)
  GFRA1, GFRA2 = any of GFRA1, GFRA2
  GDNF,NRTN = any of GDNF, NRTN
  p-5Y-RET:GFRA4:PSPN = complex of p-5Y-RET:GFRA4, PSPN
  p-5Y-RET:GFRA4 = complex of GFRA4, p-5Y-RET (Ret)
  2x p-5Y-RET:GDNF:GFRA complexes:GRB2-1:SOS1 = complex of GRB2-1:SOS1, 2x p-5Y-RET:GDNF:GFRA complexes
  HGF:p-4Y-MET dimer:p-Y317-SHC1-2:GRB2:SOS1 = complex of HGF:p-4Y-MET dimer:p-Y317-SHC1-2, GRB2-1:SOS1
  HGF:p-4Y-MET dimer:p-Y317-SHC1-2 = complex of HGF:p-Y1234,Y1235,Y1349,Y1356-MET dimer, phospho-Shc1(1-473) {O4'-phospho-L-tyrosine at 317}
  HGF:p-Y1234,Y1235,Y1349,Y1356-MET dimer = complex of 2 HGF dimer:p-Y1234,Y1235,Y1349,Y1356-MET
  HGF dimer:p-Y1234,Y1235,Y1349,Y1356-MET = complex of p-Y1234,Y1235,Y1349,Y1356-MET (Met), HGF dimer
  p-Y1234,Y1235,Y1349,Y1356-MET (Met): with O4'-phospho-L-tyrosine at 1234, O4'-phospho-L-tyrosine at 1235, O4'-phospho-L-tyrosine at 1349, O4'-phospho-L-tyrosine at 1356
  HGF dimer = complex of HGF(32-494), HGF(495-728)
  HGF:p-4Y-MET dimer:RANBP9:SOS1 = complex of HGF:p-Y1234,Y1235,Y1349,Y1356-MET dimer, RANBP9, SOS1
  HGF:p-4Y-MET dimer:GRB2-1:SOS1 = complex of HGF:p-Y1234,Y1235,Y1349,Y1356-MET dimer, GRB2-1:SOS1
  Active FLT3:GRB2:SOS1 = complex of Active FLT3: GRB2, SOS1
  Active FLT3: GRB2 = complex of GRB2-1, Active FLT3
  Active FLT3 = complex of FLT3LG dimer, 2 phospho-Autophosphorylated FLT3 (Flt3)
  FLT3LG dimer = complex of 2 Ghost homologue of FLT3LG
  phospho-Autophosphorylated FLT3 (Flt3): with O4'-phospho-L-tyrosine at 589, O4'-phospho-L-tyrosine at 591, O4'-phospho-L-tyrosine at 599, O4'-phospho-L-tyrosine at 768, O4'-phospho-L-tyrosine at 955, O4'-phospho-L-tyrosine at 969
References, PMID: 21372320, 21102635, 23303910, 24937142
Follows, from another pathway: Interaction of SOS-1 to Tie2 bound Grb2 (in Tie2 Signaling); SOS binds Grb2 bound to pFAK:NCAM1 (in NCAM signaling for neurite out-growth); 2x p-5Y-RET:GDNF:GFRA complexes:p-Y349,Y350,Y427-SHC1 binds GRB2-1:SOS1 (in RET signaling); 2x p-5Y-RET:GDNF:GFRA complexes bind GRB2-1:SOS1 (in RET signaling); Recruitment of GRB2:SOS to p-5Y-LAT (in DAP12 signaling); Phosphorylated SHC recruits GRB2:SOS1 (in Interleukin receptor SHC signaling); GRB2:SOS1 complex binds to EGF:EGFR complex (in GRB2 events in EGFR signaling); GRB2:SOS1 binds to phosphorylated SHC1 in complex with EGFR (in SHC1 events in EGFR signaling); Activated FGFR1:p-FRS binds GRB2:SOS1 (in FRS-mediated FGFR1 signaling); Activated FGFR1:p-SHC1 binds GRB2:SOS1 (in SHC-mediated cascade:FGFR1); Activated FGFR2:pFRS binds GRB2:SOS1 (in FRS-mediated FGFR2 signaling); Activated FGFR2:p-SHC1 binds GRB2:SOS1 (in SHC-mediated cascade:FGFR2); Activated FGFR3:pFRS binds GRB2:SOS1 (in FRS-mediated FGFR3 signaling); Activated FGFR3:p-SHC1 binds GRB2:SOS1 (in SHC-mediated cascade:FGFR3); Activated FGFR4:p-FRS binds GRB2:SOS1 (in FRS-mediated FGFR4 signaling); Activated FGFR4:p-SHC1 binds GRB2:SOS1 (in SHC-mediated cascade:FGFR4); GRB2-1:SOS1 binds p-Y427-SHC1 (in Insulin receptor signalling cascade); GRB2-1:SOS1 binds p-IRS1,p-IRS2 (in SOS-mediated signalling); GRB2:SOS1 complex binds to the active receptor (in Downstream signal transduction); GRB2:SOS interacts with p-KIT (in Signaling by SCF-KIT); GRB2:SOS1 complex binds phosphorylated ERBB4:ERBB2 heterodimers (in GRB2 events in ERBB2 signaling); RAS guanyl-nucleotide exchange mediated by SOS1 in complex with GRB2 and p-Y349,350-SHC1:p-ERBB4 (in SHC1 events in ERBB4 signaling); RAS guanyl nucleotide exchange by MET-bound GRB2:SOS1 (in MET activates RAS signaling); RAS guanyl nucleotide exchange by SOS1 associated with RANBP9 and MET (in MET activates RAS signaling); RAS guanyl nucleotide exchange by SOS1 bound to GRB2, SCH1-2 and MET (in MET activates RAS signaling); GRB2:SOS1 binds to HBEGF:p-Y-EGFR (in EGFR Transactivation by Gastrin)
Next: step 5, step 4
Leads on, in another pathway, to: "Activator" RAF:YWHAB dimer binds RAS:GTP (in RAF activation)

Step 4. RAS:GTP binds RAL GDS proteins
Equation: S-Farn-Me-2xPalmS HRAS:GTP [plasma membrane] + RAL GDS proteins [cytosol] → S-Farn-Me_2xPalmS HRAS:GTP:RAL GDS proteins [plasma membrane]
Where:
  S-Farn-Me-2xPalmS HRAS:GTP = complex of GTP, S-Farn-Me-2xPalmS HRAS (Hras)
  RAL GDS proteins = any of RALGDS, RGL1
  S-Farn-Me_2xPalmS HRAS:GTP:RAL GDS proteins = complex of S-Farn-Me-2xPalmS HRAS:GTP, RAL GDS proteins
References, PMID: 8710374, 10869344, 25219551, 7935463, 20478380, 7809086, 7972015, 8939933, 11313946

Step 5. RAS:GTP binds PI3K
Equation: p21 RAS:GTP [plasma membrane] + PI3K [cytosol] → p21 RAS:GTP:PI3K [plasma membrane]
Where:
  PI3K = complex of PI3K-catalytic subunit, PI3K-regulatory subunit
  PI3K-catalytic subunit = any of PIK3CA, Pik3cb
  PI3K-regulatory subunit = any of PIK3R1, PIK3R2
  p21 RAS:GTP:PI3K = complex of p21 RAS:GTP, PI3K
References, PMID: 1716764, 21779505, 8665852, 12094235, 8052307, 21779497, 26085527, 31135801, 24897931, 11136978, 17998941, 12121613

Step 6. p-T,Y MAPKs dimerize
Equation: 2 p-T,Y MAPKs → p-ERK dimer
Takes place in: cytosol
Where:
  p-T,Y MAPKs = any of p-T202,Y204-MAPK3 (Mapk3), p-T185,Y187-MAPK1 (Mapk1)
  p-T202,Y204-MAPK3 (Mapk3): with O-phospho-L-threonine at 202, O4'-phospho-L-tyrosine at 204
  p-T185,Y187-MAPK1 (Mapk1): with O-phospho-L-threonine at 185, O4'-phospho-L-tyrosine at 187
  p-ERK dimer = any of p-T202, Y204 MAPK3 dimer, p-T185,Y187 MAPK1 dimer
  p-T202, Y204 MAPK3 dimer = complex of 2 p-T202,Y204-MAPK3 (Mapk3)
  p-T185,Y187 MAPK1 dimer = complex of 2 p-T185,Y187-MAPK1 (Mapk1)
References, PMID: 1545823, 15546878, 18775330, 9604935, 22569528, 19920141, 19279408, 8394845
Follows, from another pathway: Dissociation of phosphorylated MAP2Ks and MAPKs (in Frs2-mediated activation); Dissociation of RAS:RAF complex (in MAP2K and MAPK activation); Dissociation of p-T,Y-MAPK3:MAP2K1 (in MAPK3 (ERK1) activation); Dissociation of p-T,Y-MAPK1:p-S,T-MAP2K2 (in MAPK1 (ERK2) activation)
Next: step 7, step 8
Leads on, in another pathway, to: Activated ERK1/2 threonine-phosphorylates FGFR3-associated FRS2 (in Negative regulation of FGFR3 signaling); p-T,Y MAPK dimers translocate to nucleus (in Frs2-mediated activation); Activated ERK1/2 threonine-phosphorylates FGFR2-associated FRS2 (in Negative regulation of FGFR2 signaling); MAPKs phosphorylate ETS1 and ETS2 (in Oncogene Induced Senescence); PTPN7 binds p-T,Y-MAPK (in Negative regulation of MAPK pathway); Activated ERK1/2 threonine-phosphorylates FGFR4-associated FRS2 (in Negative regulation of FGFR4 signaling); Activated ERK1/2 threonine-phosphorylates FGFR1-associated FRS2 (in Negative regulation of FGFR1 signaling); Cytosolic DUSPs dephosphorylate MAPKs (in Negative regulation of MAPK pathway)

Step 7. Phosphorylated MAPKs translocate into the nucleus
Equation: p-T,Y MAPK monomers and dimers [cytosol] → p-T,Y MAPK monomers and dimers [nucleoplasm]
Inhibitors (-): p-T,Y MAPK monomers and dimers:PEA15 [cytosol]
Where:
  p-T,Y MAPK monomers and dimers = any of p-ERK dimer, p-T,Y MAPKs
  p-T,Y MAPK monomers and dimers:PEA15 = complex of p-T,Y MAPK monomers and dimers, PEA15
References, PMID: 1545823, 15546878, 11546808, 18775330, 9604935, 22569528, 19279408, 19920141, 12032311, 9927426, 8394845, 10508167
Leads on, in another pathway, to: c-FOS activation by phospho ERK1/2 (in Oxidative Stress Induced Senescence); Phosphorylated MAPKs phosphorylate ATF-2 (in Activation of the AP-1 family of transcription factors); MAPK3 (ERK1) and MAPK1 (ERK2) phosphorylate CEBPB (in Senescence-Associated Secretory Phenotype (SASP)); Nuclear DUSPs dephosphorylate MAPKs (in Negative regulation of MAPK pathway); ERK1/2 phosphorylates MSK1 (in NCAM signaling for neurite out-growth); ERK1/2/5 activate RSK1/2/3 (in Senescence-Associated Secretory Phenotype (SASP))

Step 8. PEA15 binds MAPK monomers and dimers
Equation: p-T,Y MAPK monomers and dimers + PEA15 → p-T,Y MAPK monomers and dimers:PEA15
Takes place in: cytosol
References, PMID: 23575685, 14707138, 14506247, 11702783

Participating genes (sub-pathways included) (255): A0A0G2KAU4, A0A8I5ZNE7, A0A8I5ZS01, A0A8I6AGE4, A0A8I6AI85, A0A8I6AM23, A0A8I6AMA7, A0A8I6G920, Abhd17a, Abhd17b, Abhd17c, Actn2, Adrm1, Angpt1, Apbb1ip, Araf, Areg, Arl2, Arrb1, Arrb2, Artn, Bcl2l1, Braf, Brap, Btc, Calm3, Camk2a, Camk2b, Camk2d, Camk2g, Cnksr2, Csf2, Csf2rb, Csk, Cul3, D4A1A5, Dab2ip, Dlg1, Dlg2, Dlg3, Dlg4, Dusp1, Dusp10, Dusp16, Dusp4, Dusp5, Dusp6, Dusp7, Dusp8, Dusp9, Egf, Egfr, Erbb2, Erbb3, Erbb4, Ereg, F7F1M3, F7F533, Fga, Fgb, Fgf1, Fgf10, Fgf16, Fgf17, Fgf18, Fgf19, Fgf2, Fgf20, Fgf22, Fgf23, Fgf3, Fgf4, Fgf5, Fgf6, Fgf7, Fgf8, Fgf9, Fgfr1, Fgfr2, Fgfr3, Fgfr4, Fgg, Flt3, Fn1, Fnta, Fntb, Frs2, Frs3, Fyn, G3V7Q7, Gdnf, Gfra1, Gfra2, Gfra4, Golga7, Grb2, Grin1, Grin2b, Grin2d, Hbegf, Hgf, Hras, Icmt, Il17rd, Il2, Il2ra, Il2rb, Il3, Il5, Irs1, Irs2, Itga2b, Itgb3, Jak2, Jak3, Kbtbd7, Kit, Kitlg, Kl, Klb, Kras, Ksr1, Lamtor2, Lamtor3, Lat, Lrrc7, Lypla1, Map2k1, Map2k2, Map3k11, Mapk1, Mapk12, Mapk3, Mark3, Met, Mras, Ncam1, Nefl, Nf1, Nras, Nrg1, Nrg2, Nrg3, Nrtn, Pde6d, Pdgfa, Pdgfb, Pdgfra, Pdgfrb, Pea15, Pebp1, Phb1, Pik3ca, Pik3cb, Pik3r1, Pik3r2, Ppp1cb, Ppp1cc, Ppp2ca, Ppp2cb, Ppp2r1a, Ppp2r1b, Ppp2r5a, Ppp2r5b, Ppp2r5d, Ppp2r5e, Ppp5c, Prkcq, Prkg2, Psma1, Psma2, Psma3, Psma4, Psma5, Psma6, Psma7, Psmb1, Psmb2, Psmb3, Psmb4, Psmb5, Psmb6, Psmb6l1, Psmb7, Psmc1, Psmc2, Psmc3, Psmc4, Psmc5, Psmd1, Psmd11, Psmd12, Psmd13, Psmd2, Psmd6, Psmd7, Psmd8, Pspn, Ptk2, Ptpn3, Ptpn7, Ptpra, Q3C2P9, Q4V8E2, Q5M863, Q6AXP7, Raf1, Ralgds, Ranbp9, Rap1a, Rap1b, Rapgef2, Rasa1, Rasa2, Rasa3, Rasa4, Rasal1, Rasal2, Rasal3, Rasgef1a, Rasgrf1, Rasgrf2, Rasgrp1, Rasgrp4, Rbx1, Rce1, Ret, Rgl1, Rps27a, Shc1, Shc2, Shc3, Shoc2, Sos1, Spred2, Spred3, Spta1, Sptan1, Sptb, Sptbn1, Sptbn2, Sptbn4, Sptbn5, Src, Syngap1, Tek, Tgfa, Tln1, Uba52, Ubb, Ubc, Usp17la, Vcl, Wdr83, Ywhab